EMBL GEMs Zimmermannella faecalis ATCC 13722 B187: Anaplerotic Reactions
Organism: Zimmermannella faecalis ATCC 13722 B187
5 reactions and 6 genes.
The model file names no subsystems; reactions are grouped by the subsystem or pathway that their identifiers have in BiGG, VMH, KEGG or MetaCyc, so a group may be only a fragment of its pathway.

- Isocitrate → Glyoxylate + Succinate in the cytosol. Isocitrate lyase (EC 4.1.3.1), encoded by WP_019619003.1.
- Acetyl-CoA + Glyoxylate + H2O → CoA + H+ + L-Malate in the cytosol. Malate synthase (EC 2.3.3.9), encoded by WP_019619002.1.
- H2O + Diphosphate → H+ + 2 Phosphate in the cytosol. Inorganic diphosphatase (EC 3.6.1.1), encoded by WP_019617840.1 or WP_019619503.1 or WP_026339742.1.
- H2O + Inorganic triphosphate → H+ + Phosphate + Diphosphate in the cytosol. Inorganic triphosphatase (EC 3.6.1.25), encoded by WP_026339742.1.
- ATP + Oxaloacetate → ADP + CO2 + Phosphoenolpyruvate in the cytosol. Phosphoenolpyruvate carboxykinase (EC 4.1.1.49), encoded by WP_019618496.1.